Organism: Mariprofundus erugo. Proteins placed by automatic annotation (unreviewed entries).

Sub-pathway: lipid IV(A) from (3R)-3-hydroxytetradecanoyl-[acyl-carrier-protein] and UDP-N-acetyl-alpha-D-glucosamine
Step 1 of 6: acyl-[acyl-carrier-protein]--UDP-N-acetylglucosamine O-acyltransferase (EC 2.3.1.129). Genes: lpxA (FEF65_07500, A0A5R9GLD7)
  a (3R)-hydroxyacyl-[ACP] + UDP-N-acetyl-alpha-D-glucosamine = a UDP-3-O-[(3R)-3-hydroxyacyl]-N-acetyl-alpha-D-glucosamine + holo-[ACP] [RHEA:67812]
Step 2 of 6: UDP-3-O-acyl-N-acetylglucosamine deacetylase (EC 3.5.1.108). Genes: lpxC (FEF65_04510, A0A5R9GPQ9)
  a UDP-3-O-[(3R)-3-hydroxyacyl]-N-acetyl-alpha-D-glucosamine + H2O = a UDP-3-O-[(3R)-3-hydroxyacyl]-alpha-D-glucosamine + acetate [RHEA:67816]
Step 6 of 6: tetraacyldisaccharide 4'-kinase (EC 2.7.1.130). Genes: lpxK (FEF65_08850, A0A5R9GN87)
  a lipid A disaccharide + ATP = a lipid IVA + ADP + H(+) [RHEA:67840]

Pathway: lipid IV(A) biosynthesis (glycolipid biosynthesis) in Mariprofundus erugo.
